S-adenosyl-L-methionine biosynthesis in Noviherbaspirillum autotrophicum

Class: Amino-acid biosynthesis. Proteins placed by automatic annotation (unreviewed entries).

Sub-pathway: S-adenosyl-L-methionine from L-methionine
Step 1 of 1: methionine adenosyltransferase (EC 2.5.1.6). Genes: metK (TSA66_22385, A0A0C2BSD5)
  L-methionine + ATP + H2O = S-adenosyl-L-methionine + phosphate + diphosphate [RHEA:21080]
